Pathway: Glyoxylate and dicarboxylate metabolism - Girardinichthys multiradiatus (darkedged splitfin)
KEGG pathway gmu00630
Organism: Girardinichthys multiradiatus (darkedged splitfin) (Eukaryotes > Animals > Fishes > other Teleostei)
Derived from the reference map by orthology, which does not show that the pathway is active here.
Class: Metabolism > Carbohydrate metabolism

Propanoyl-CoA metabolism, propanoyl-CoA => succinyl-CoA (module M00741, complete in this genome)
1. Propanoyl-CoA => (S)-Methylmalonyl-CoA. ATP + Propanoyl-CoA + HCO3- <=> ADP + Orthophosphate + (S)-Methylmalonyl-CoA (R01859, EC 6.4.1.3). Catalysed by propionyl-CoA carboxylase alpha subunit: pcca (124859227); propionyl-CoA carboxylase beta subunit: pccb (124855905).
2. (S)-Methylmalonyl-CoA => (R)-Methylmalonyl-CoA. (R)-Methylmalonyl-CoA <=> (S)-Methylmalonyl-CoA (R02765, EC 5.1.99.1). Catalysed by methylmalonyl-CoA/ethylmalonyl-CoA epimerase: mcee (124867058).
3. (R)-Methylmalonyl-CoA <=> Succinyl-CoA (R00833, EC 5.4.99.2). Catalysed by methylmalonyl-CoA mutase: mmut (124882534).

Photorespiration (module M00532, partly present)
1. D-Ribulose 1,5-bisphosphate => 2-Phosphoglycolate + 3-Phospho-D-glycerate. Reaction R03140. No gene is listed for this step.
2. 2-Phosphoglycolate => Glycolate. 2-Phosphoglycolate + H2O <=> Glycolate + Orthophosphate (R01334, EC 3.1.3.18). Catalysed by phosphoglycolate phosphatase: pgp (124875071).
3. Glycolate + Oxygen <=> Glyoxylate + Hydrogen peroxide (R00475, EC 1.1.3.15). Catalysed by (S)-2-hydroxy-acid oxidase: 124862621, 124864454, hao2 (124871896).
4. Hydrogen peroxide => Oxygen. 2 Hydrogen peroxide <=> Oxygen + 2 H2O (R00009, EC 1.11.1.6). Catalysed by catalase: cat (124855386), 124856432.
5. From the product of step 3: Glyoxylate + L-Glutamate => 2-Oxoglutarate + Glycine. Glycine + 2-Oxoglutarate <=> Glyoxylate + L-Glutamate (R00372, EC 2.6.1.44). Catalysed by alanine-glyoxylate transaminase / (R)-3-amino-2-methylpropionate-pyruvate transaminase: agxt2 (124872599); alanine-glyoxylate transaminase / serine-glyoxylate transaminase / serine-pyruvate transaminase: agxtb (124870245), agxta (124873496).
  Alternative to step 5: Glyoxylate => Glycine. L-Alanine + Glyoxylate <=> Pyruvate + Glycine (R00369, EC 2.6.1.44). Catalysed by alanine-glyoxylate transaminase / (R)-3-amino-2-methylpropionate-pyruvate transaminase: agxt2; alanine-glyoxylate transaminase / serine-glyoxylate transaminase / serine-pyruvate transaminase: agxtb, agxta.
6. Glycine => L-Serine. 5,10-Methylenetetrahydrofolate + Glycine + H2O <=> Tetrahydrofolate + L-Serine (R00945, EC 2.1.2.1). Catalysed by glycine hydroxymethyltransferase: shmt2 (124857141), 124862514, 124864501, 124864838, 124876981.
7. L-Serine + Glyoxylate <=> Hydroxypyruvate + Glycine (R00588, EC 2.6.1.45). Catalysed by alanine-glyoxylate transaminase / serine-glyoxylate transaminase / serine-pyruvate transaminase: agxtb, agxta.
8. Hydroxypyruvate => D-Glycerate. D-Glycerate + NAD+ <=> Hydroxypyruvate + NADH + H+ (R01388, EC 1.1.1.81). Catalysed by glyoxylate/hydroxypyruvate reductase: grhpra (124860575), grhprb (124868024). Alternatively: D-Glycerate + NADP+ <=> Hydroxypyruvate + NADPH + H+ (R01392, EC 1.1.1.79, 1.1.1.81). Catalysed by glyoxylate/hydroxypyruvate reductase: grhpra, grhprb.
9. D-Glycerate => 3-Phospho-D-glycerate. Reaction R01514. No gene is listed for this step.
10. From the product of step 7: Glycine => Ammonia. Glycine + Tetrahydrofolate + NAD+ <=> 5,10-Methylenetetrahydrofolate + Ammonia + CO2 + NADH + H+ (R01221, EC 1.4.1.27). Catalysed by glycine cleavage system P protein (glycine dehydrogenase): gldc (124877678); dihydrolipoyl dehydrogenase: dldh (124855605); glycine cleavage system T protein (aminomethyltransferase): amt (124869714); glycine cleavage system H protein: 124860154, gcshb (124866650).

Glyoxylate cycle (module M00012, partly present)
1. Acetyl-CoA + Oxaloacetate <=> Citrate. Citrate + CoA <=> Acetyl-CoA + H2O + Oxaloacetate (R00351, EC 2.3.3.1). Catalysed by citrate synthase: cs (124867226).
2. Citrate <=> cis-Aconitate. Citrate <=> cis-Aconitate + H2O (R01325, EC 4.2.1.3). Catalysed by aconitate hydratase: 124862953, 124864340, aco2 (124875329), aco1 (124880900).
3. cis-Aconitate <=> Isocitrate. Isocitrate <=> cis-Aconitate + H2O (R01900, EC 4.2.1.3). Catalysed by aconitate hydratase: 124862953, 124864340, aco2, aco1.
4. Isocitrate => Glyoxylate. Reaction R00479. No gene is listed for this step.
5. Acetyl-CoA + Glyoxylate => (S)-Malate. Reaction R00472 or R00473 then R10612. No gene is listed for this step.
6. (S)-Malate <=> Oxaloacetate. (S)-Malate + NAD+ <=> Oxaloacetate + NADH + H+ (R00342, EC 1.1.1.37). Catalysed by malate dehydrogenase: mdh1ab (124859090), 124868429; malate dehydrogenase: mdh2 (124865748).

Further reactions
  Acetyl-CoA => Acetoacetyl-CoA. 2 Acetyl-CoA <=> CoA + Acetoacetyl-CoA (R00238, EC 2.3.1.9). Catalysed by acetyl-CoA C-acetyltransferase: acat1 (124875997), acat2 (124882126).
  (2S)-Ethylmalonyl-CoA <=> (2R)-Ethylmalonyl-CoA (R09979, EC 5.1.99.1). Catalysed by methylmalonyl-CoA/ethylmalonyl-CoA epimerase: mcee.
  Glycolate <=> Glyoxylate. Glycolate + NADP+ <=> Glyoxylate + NADPH + H+ (R00465, EC 1.1.1.79). Catalysed by glyoxylate/hydroxypyruvate reductase: grhpra, grhprb.
  L-Glutamate => L-Glutamine. ATP + L-Glutamate + Ammonia <=> ADP + Orthophosphate + L-Glutamine (R00253, EC 6.3.1.2). Catalysed by glutamine synthetase: glula (124870521), 124872017, glulb (124873359).
  Hydroxypyruvate <=> 2-Hydroxy-3-oxopropanoate (R01394, EC 5.3.1.22). Catalysed by hydroxypyruvate isomerase: hyi (124874411).
  D-Glycerate => 2-Phospho-D-glycerate. D-Glycerate + ATP <=> 2-Phospho-D-glycerate + ADP (R08572, EC 2.7.1.165). Catalysed by glycerate 2-kinase: glyctk (124856523).
  Acetate => Acetyl-CoA. ATP + Acetate + CoA <=> AMP + Diphosphate + Acetyl-CoA (R00235, EC 6.2.1.1). Catalysed by acetyl-CoA synthetase: acss1 (124858782), acss2l (124869948), acss2 (124870953), 124882536.
  4-Hydroxy-2-oxoglutarate <=> Pyruvate + Glyoxylate (R00470, EC 4.1.3.16). Catalysed by 4-hydroxy-2-oxoglutarate aldolase: hoga1 (124869120).
  N-Formylderivatives => Formate. L-Formylkynurenine + H2O <=> Formate + L-Kynurenine (R01959, EC 3.5.1.9). Catalysed by arylformamidase: afmid (124867849).

Compounds on the reference map, across all species
Oxygen; CO2; Ammonia; Pyruvate; Acetyl-CoA; L-Glutamate; 2-Oxoglutarate; Hydrogen peroxide; Acetate; Oxaloacetate; Glycine; Succinate; Glyoxylate; L-Aspartate; Formate; L-Glutamine; L-Serine; Succinyl-CoA; Propanoyl-CoA; Glycerone phosphate; Butanoyl-CoA; (S)-Malate; Citrate; Glycolate; Hydroxypyruvate; 3-Phospho-D-glycerate; Oxalate; D-Glycerate; Glycolaldehyde; Isocitrate; Oxalyl-CoA; Acetoacetyl-CoA; cis-Aconitate; meso-Tartaric acid; 2-Phospho-D-glycerate; (S)-Methylmalonyl-CoA; Formyl-CoA; Crotonoyl-CoA; Pentanoyl-CoA; (R,R)-Tartaric acid; Dihydroxyfumarate; 2-Phosphoglycolate; 4-Hydroxy-2-oxoglutarate; 2-Hydroxy-3-oxopropanoate; D-Ribulose 1,5-bisphosphate; (R)-Methylmalonyl-CoA; Ethylene glycol; Mesaconate; 3-Ethylmalate; 3-Oxalomalate; 3-Propylmalate; Formyl phosphate; 2-Hydroxy-3-oxoadipate; 2-Hydroxy-3-oxosuccinate; trans-2,3-Epoxysuccinate; (R)-3-Hydroxybutanoyl-CoA; L-threo-3-Methylaspartate; L-Malyl-CoA; Iminoaspartate; L-erythro-3-Methylmalyl-CoA; 2-Methylfumaryl-CoA; N-Formylderivatives; (2S)-Ethylmalonyl-CoA; (2S)-Methylsuccinyl-CoA; D-erythro-3-Hydroxyaspartate; (2R)-Ethylmalonyl-CoA; D-Ribulose 1-phosphate

Modules complete in this genome
  Propanoyl-CoA metabolism, propanoyl-CoA => succinyl-CoA (M00741)
  Glycine cleavage system (M00621)

Related pathways
  Glycolysis / Gluconeogenesis; Citrate cycle (TCA cycle); Pentose phosphate pathway; Ascorbate and aldarate metabolism; Fatty acid degradation; Purine metabolism; Alanine, aspartate and glutamate metabolism; Glycine, serine and threonine metabolism; Cysteine and methionine metabolism; Pyruvate metabolism; Vitamin B6 metabolism; Nitrogen metabolism
